Organism: Oryza nivara
Source: OnivaraCyc enzyme list, placed on PMN pathways by enzyme name (computationally predicted pathway/genome database)

Steps:
1. 2 H2O + UTP => 2 H+ + 2 phosphate + UMP (EC 3.6.1.5)
   no enzyme is linked to this step in the database
2. UMP + H2O => uridine + phosphate (EC 3.1.3.5)
   no enzyme is linked to this step in the database
3. 2 H2O + CTP => 2 H+ + 2 phosphate + CMP (EC 3.6.1.5)
   no enzyme is linked to this step in the database
4. CMP + H2O => cytidine + phosphate (EC 3.1.3.91, 3.1.3.5)
   enzyme: CMP phosphatase, encoded by ONIVA03G28620
5. ATP + UTP + L-glutamine + H2O => 2 H+ + ADP + phosphate + CTP + L-glutamate (EC 6.3.4.2)
   enzyme: CTP synthetase, encoded by ONIVA05G28610, ONIVA05G28220, ONIVA05G28330, ONIVA05G28400, ONIVA01G28240, ONIVA01G25960, ONIVA07G21370

Genes (8): ONIVA03G28620, ONIVA05G28610, ONIVA05G28220, ONIVA05G28330, ONIVA05G28400, ONIVA01G28240, ONIVA01G25960, ONIVA07G21370

The pathway described above is: UTP and CTP dephosphorylation I

Identifier: PWY-7185
Synonyms: pyrimidine nucleotides dephosphorylation
Pathway class: UTP and CTP Dephosphorylation
Linked pathways: UTP -> superpathway of pyrimidine ribonucleotides de novo biosynthesis
Evidence in the reference record: computational

Summary (from the reference record of this pathway):
General Background The de novo pathway of pyrimidine nucleotide synthesis produces only the uridine ribonucleotide UMP. All other ribo- and deoxyribonucleotides have to be derived from that nucleotide. Neither UMP nor UDP can be directly converted to CMP or CDP, respectively. The only uridine-based nucleotide that can be converted to a cytidine-based nucleotide is the triphosphate form UTP. Thus the conversion of uridine-based nucleotides to cytidine-based nucleotides involves the phosphorylation of the de novo-synthesized UMP to UTP and its conversion to CTP (see UTP and CTP de novo biosynthesis). Since the mono- and diphosphate forms are essential for protein and lipid glycosylation reactions (for example, in compounds such as CDP-glycerol and CMP-3-deoxy-β-D-manno-octulosonate), nucleotide triphosphates need to be dephosphorylated to the mono- and diphosphate forms. There are many enzymes that catalyze phosphorylation, dephosphorylation, and amination of pyrimidine nucleotides, and these enzymes are often restricted to specific taxonomic groups. Thus, several pathway variants exist in MetaCyc to describe these transformations. About This Pathway This pathway is predicted to occur only in eukaryotes and thermophilic bacteria and archaea, since one of its key enzymes, EC 3.6.1.15, nucleoside-triphosphatase, is not present in mesophilic bacteria (note that in this pathway display, the reactions of this enzyme are actually labeled as [EC 3.6.1.5]). This enzyme removes the terminal phosphate group from nucleoside triphosphates, generating the corresponding diphophates. Even though the enzymes EC 6.3.4.2, CTP synthase (glutamine hydrolysing), CTP synthase, and EC 3.1.3.5, 5′-nucleotidase, 5′-nucleotidase, have not been studied in plants at this time, they are predicted to function in them [PMID 16669783].
